EMBL GEMs Gorillibacterium massiliense G5: Pyrimidine metabolism
Organism: Gorillibacterium massiliense G5
4 reactions and 3 genes.
The model file names no subsystems; reactions are grouped by the subsystem or pathway that their identifiers have in BiGG, VMH, KEGG or MetaCyc, so a group may be only a fragment of its pathway.

reaction | equation | compartment | EC | gene rule | PMID
DCMP deaminase | DCMP + H+ + H2O <=> DUMP + Ammonium | cytosol | 3.5.4.12 | WP_040948311.1 | -
Pyrimidine-nucleoside phosphorylase (cytosine) | Cytosine + Alpha-D-Ribose 1-phosphate => Cytidine + Phosphate | cytosol | 2.4.2.2 | WP_040951270.1 | -
ITP:cytidine 5'-phosphotransferase | Cytidine + ITP => CMP + H+ + IDP | cytosol | 2.7.1.48 | WP_040952107.1 | -
Uridine kinase (ITP:Uridine) | ITP + Uridine => H+ + IDP + UMP | cytosol | 2.7.1.48 | WP_040952107.1 | -

Genes: WP_040948311.1, WP_040952107.1, WP_040951270.1